Protein lipoylation via endogenous pathway in Pedosphaera parvula Ellin514

Class: Protein modification. Proteins placed by automatic annotation (unreviewed entries).

Sub-pathway: protein N(6)-(lipoyl)lysine from octanoyl-[acyl-carrier-protein]
Step 2 of 2: lipoyl synthase (EC 2.8.1.8). Genes: lipA (Cflav_PD2208, B9XM87)
  [[Fe-S] cluster scaffold protein carrying a second [4Fe-4S](2+) cluster] + N(6)-octanoyl-L-lysyl-[protein] + 2 oxidized [2Fe-2S]-[ferredoxin] + 2 S-adenosyl-L-methionine + 4 H(+) = [[Fe-S] cluster scaffold protein] + N(6)-[(R)-dihydrolipoyl]-L-lysyl-[protein] + 4 Fe(3+) + 2 hydrogen sulfide + 2 5'-deoxyadenosine + 2 L-methionine + 2 reduced [2Fe-2S]-[ferredoxin] [RHEA:16585]
